glycogen degradation II in Ascophyllum nodosum
Subsystem of 16bestgem Ascophyllum nodosum MALE, a genome-scale metabolic model of Ascophyllum nodosum. It holds 3 reactions and 14 genes.

1. ATP:D-glucose 6-phosphotransferase
   D-glucopyranose + ATP → D-glucopyranose 6-phosphate + ADP + H+  (cytosol)
   Genes: (A_nodosum_M_contig92_11_1) or (A_nodosum_M_contig653_23_1) or (A_nodosum_M_contig39_34_1) or (A_nodosum_M_contig1860_15_1) or (A_nodosum_M_contig3313_3_1 and A_nodosum_M_contig3313_2_1 and A_nodosum_M_contig995_11_4) or (A_nodosum_M_contig3313_2_1) or (A_nodosum_M_contig332_37_1)

2. alpha-D-Glucose 1-phosphate 1,6-phosphomutase
   α-D-glucopyranose 1-phosphate ⇌ D-glucopyranose 6-phosphate  (cytosol)
   Genes: (A_nodosum_M_contig578_41_2) or (A_nodosum_M_contig2446_2_6) or (A_nodosum_M_contig552_38_2) or (A_nodosum_M_contig183_21_4) or (A_nodosum_M_contig75_104_2)

3. RXN-19947
   an α-limit dextrin → a debranched α-limit dextrin  (cytosol)
   Genes: A_nodosum_M_contig3453_2_1

Genes: A_nodosum_M_contig92_11_1, A_nodosum_M_contig653_23_1, A_nodosum_M_contig39_34_1, A_nodosum_M_contig1860_15_1, A_nodosum_M_contig3313_3_1, A_nodosum_M_contig3313_2_1, A_nodosum_M_contig995_11_4, A_nodosum_M_contig332_37_1, A_nodosum_M_contig578_41_2, A_nodosum_M_contig2446_2_6, A_nodosum_M_contig552_38_2, A_nodosum_M_contig183_21_4, A_nodosum_M_contig75_104_2, A_nodosum_M_contig3453_2_1